# Propanoate metabolism - Paenibacillus pabuli
KEGG pathway ppab00640
Organism: Paenibacillus pabuli (Prokaryotes > Bacteria > Bacilli > Paenibacillus)
Genes are placed on KEGG's reference pathway by orthology. The organism may not use every step.
Class: Metabolism > Carbohydrate metabolism

Reactions
* 3-Oxopropanoate => Acetyl-CoA. 3-Oxopropanoate + CoA + NAD+ <=> Acetyl-CoA + CO2 + NADH + H+ (R00705, EC 1.2.1.18, 1.2.1.27). Catalysed by malonate-semialdehyde dehydrogenase (acetylating) / methylmalonate-semialdehyde dehydrogenase: KET34_01495.
* 3-Oxopropanoate => Acetyl-CoA. 3-Oxopropanoate + CoA + NADP+ <=> Acetyl-CoA + CO2 + NADPH + H+ (R00706, EC 1.2.1.18). Catalysed by malonate-semialdehyde dehydrogenase (acetylating) / methylmalonate-semialdehyde dehydrogenase: KET34_01495.
* Propanoyl-CoA <=> Propionyladenylate. Propionyladenylate + CoA <=> AMP + Propanoyl-CoA (R00926, EC 6.2.1.1). Catalysed by acetyl-CoA synthetase: acsA (KET34_23635), KET34_14680.
* Propionyladenylate <=> Propanoate. ATP + Propanoate <=> Diphosphate + Propionyladenylate (R01354, EC 6.2.1.1). Catalysed by acetyl-CoA synthetase: acsA, KET34_14680.
* Propanoyl phosphate <=> Propanoyl-CoA. Propanoyl-CoA + Orthophosphate <=> Propanoyl phosphate + CoA (R00921, EC 2.3.1.8). Catalysed by putative phosphotransacetylase: KET34_13020.
* 2-Oxobutanoate <=> Propanoyl-CoA. 2-Oxobutanoate + CoA <=> Propanoyl-CoA + Formate (R06987, EC 2.3.1.54). Catalysed by formate C-acetyltransferase: pflB (KET34_23085).
* Thiamin diphosphate + 2-Oxobutanoate => 2-(alpha-Hydroxypropyl)thiamine diphosphate. 2-Oxobutanoate + Thiamin diphosphate <=> 2-(alpha-Hydroxypropyl)thiamine diphosphate + CO2 (R10996, EC 1.2.4.4). Catalysed by 2-oxoisovalerate dehydrogenase E1 component subunit alpha: KET34_22765; 2-oxoisovalerate dehydrogenase E1 component subunit beta: KET34_22760.
* 2-(alpha-Hydroxypropyl)thiamine diphosphate + Enzyme N6-(lipoyl)lysine <=> Enzyme N6-(S-propyldihydrolipoyl)lysine + Thiamin diphosphate (R10997, EC 1.2.4.4). Catalysed by 2-oxoisovalerate dehydrogenase E1 component subunit alpha: KET34_22765; 2-oxoisovalerate dehydrogenase E1 component subunit beta: KET34_22760.
* Enzyme N6-(S-propyldihydrolipoyl)lysine => Enzyme N6-(dihydrolipoyl)lysine + Propanoyl-CoA. Propanoyl-CoA + Enzyme N6-(dihydrolipoyl)lysine <=> CoA + Enzyme N6-(S-propyldihydrolipoyl)lysine (R10998, EC 2.3.1.168). Catalysed by 2-oxoisovalerate dehydrogenase E2 component (dihydrolipoyl transacylase): KET34_22755.
* Enzyme N6-(dihydrolipoyl)lysine => Enzyme N6-(lipoyl)lysine. Enzyme N6-(dihydrolipoyl)lysine + NAD+ <=> Enzyme N6-(lipoyl)lysine + NADH + H+ (R07618, EC 1.8.1.4). Catalysed by dihydrolipoyl dehydrogenase: lpdA (KET34_22770), lpdA (KET34_04310), lpdA (KET34_20905).
* Propanoate <=> Propanoyl phosphate. ATP + Propanoate <=> ADP + Propanoyl phosphate (R01353, EC 2.7.2.1). Catalysed by acetate kinase: KET34_21930.
* Propenoyl-CoA => Propanoyl-CoA. Propanoyl-CoA + NADP+ <=> Propenoyl-CoA + NADPH + H+ (R00919, EC 1.3.1.-). Catalysed by acrylyl-CoA reductase (NADPH): KET34_13060.
* Acetyl-CoA => Malonyl-CoA. ATP + Acetyl-CoA + HCO3- <=> ADP + Orthophosphate + Malonyl-CoA (R00742, EC 6.4.1.2). Catalysed by acetyl-CoA carboxylase, biotin carboxylase subunit: accC (KET34_22900); acetyl-CoA carboxylase carboxyl transferase subunit alpha: KET34_10480; acetyl-CoA carboxylase carboxyl transferase subunit beta: KET34_10475; acetyl-CoA carboxylase biotin carboxyl carrier protein: accB (KET34_22905).
* (S)-Methylmalonate semialdehyde => Propanoyl-CoA. (S)-Methylmalonate semialdehyde + CoA + NAD+ <=> Propanoyl-CoA + CO2 + NADH + H+ (R00935, EC 1.2.1.27). Catalysed by malonate-semialdehyde dehydrogenase (acetylating) / methylmalonate-semialdehyde dehydrogenase: KET34_01495.
* Succinate <=> Succinyl-CoA. ATP + Succinate + CoA <=> ADP + Orthophosphate + Succinyl-CoA (R00405, EC 6.2.1.5). Catalysed by succinyl-CoA synthetase alpha subunit: sucD (KET34_12560); succinyl-CoA synthetase beta subunit: sucC (KET34_12555).
* 2-Hydroxybutanoic acid <=> 2-Oxobutanoate. 2-Hydroxybutanoic acid + NAD+ <=> 2-Oxobutanoate + NADH + H+ (R01000, EC 1.1.1.27). Catalysed by L-lactate dehydrogenase: KET34_02515, KET34_16755.
* Glycerone phosphate => Methylglyoxal. Glycerone phosphate <=> Methylglyoxal + Orthophosphate (R01016, EC 4.2.3.3). Catalysed by methylglyoxal synthase: mgsA (KET34_22010).
* Hydroxyacetone => Propane-1,2-diol. Propane-1,2-diol + NAD+ <=> Hydroxyacetone + NADH + H+ (R10717, EC 1.1.1.6). Catalysed by glycerol dehydrogenase: KET34_04900.
* (S)-Lactaldehyde <=> Methylglyoxal. (S)-Lactaldehyde + NADP+ <=> Methylglyoxal + NADPH + H+ (R02260, EC 1.1.1.283). Catalysed by methylglyoxal/glyoxal reductase: KET34_02115, KET34_33110, KET34_11335.
* (S)-Lactaldehyde <=> Methylglyoxal. (S)-Lactaldehyde + NAD+ <=> Methylglyoxal + NADH + H+ (R10715, EC 1.1.1.6). Catalysed by glycerol dehydrogenase: KET34_04900.
